dTDP-L-daunosamine biosynthesis in Hypericibacter adhaerens
Subsystem of Hypericibacter-adhaerens (paromita98/RECONSTRUCTION-OF-GENOME-SCALE-METABOLIC-MODEL), a genome-scale metabolic model of Hypericibacter adhaerens. It holds 3 reactions and 2 genes.

1. dTTP:alpha-D-glucose-1-phosphate thymidylyltransferase, EC 2.7.7.24
   Glucose-1-phosphate + TTP <-> PPi + dTDPglucose  (cytosol)
   Genes: NZ_CP042582_1_1712853_1712005
   KEGG R02328; MetaNetX MNXR99846

2. dTDPglucose 4,6-hydro-lyase, EC 4.2.1.46
   dTDPglucose -> H2O + dTDP-4-oxo-6-deoxy-D-glucose  (cytosol)
   Genes: NZ_CP042582_1_1714896_1713847
   KEGG R06513; MetaNetX MNXR104761

3. dTDP-4-dehydro-6-deoxy-D-glucose 3,5-epimerase, EC 5.1.3.13
   dTDP-4-oxo-6-deoxy-D-glucose <-> dTDP-4-oxo-L-rhamnose  (cytosol)
   KEGG R06514; MetaNetX MNXR104759

Genes: NZ_CP042582_1_1712853_1712005, NZ_CP042582_1_1714896_1713847